A KEGG organism pathway
Organism: Paraconexibacter sp. AEG42_29 (Prokaryotes > Bacteria > Actinomycetota > Paraconexibacter)
Derived from the reference map by orthology, which does not show that the pathway is active here.
Only part of this genome's gene assignments is listed here.

## Reaction sequence 1 (genes listed for only part of it)
(1) Geranylgeranyl diphosphate => Prephytoene diphosphate. 2 Geranylgeranyl diphosphate <=> Diphosphate + Prephytoene diphosphate (R02065, EC 2.5.1.32). Catalysed by 15-cis-phytoene synthase: crtB (DSM112329_00916), hpnD (DSM112329_03222).
(2) Prephytoene diphosphate => 15-cis-Phytoene. Prephytoene diphosphate <=> Diphosphate + 15-cis-Phytoene (R04218, EC 2.5.1.32). Catalysed by 15-cis-phytoene synthase: crtB, hpnD.
(3) 15-cis-Phytoene => 15,9'-dicis-Phytofluene. Reaction R09653.
(4) 15,9'-dicis-Phytofluene => 9,15,9'-tricis-zeta-Carotene. Reaction R09654.
(5) 9,15,9'-tricis-zeta-Carotene => 9,9'-dicis-zeta-Carotene. Reaction R09655.
(6) 9,9'-dicis-zeta-Carotene => 7,9,9'-tricis-Neurosporene. Reaction R09656.
(7) 7,9,9'-tricis-Neurosporene => 7,9,7',9'-tetracis-Lycopene. Reaction R09658.
(8) 7,9,7',9'-tetracis-Lycopene => Lycopene. Reaction R07512.
(9) From the product of step 2: 15-cis-Phytoene => all-trans-Phytofluene. 15-cis-Phytoene + Acceptor <=> all-trans-Phytofluene + Reduced acceptor (R09692, EC 1.3.99.28, 1.3.99.29, 1.3.99.31). Catalysed by phytoene desaturase: crtI_1 (DSM112329_00917).
(10) all-trans-Phytofluene => all-trans-zeta-Carotene. all-trans-Phytofluene + Acceptor <=> all-trans-zeta-Carotene + Reduced acceptor (R04787, EC 1.3.99.28, 1.3.99.29, 1.3.99.31). Catalysed by phytoene desaturase: crtI_1.
(11) all-trans-zeta-Carotene => all-trans-Neurosporene. all-trans-zeta-Carotene + Reduced acceptor + Oxygen <=> all-trans-Neurosporene + 2 H2O + Acceptor (R04798, EC 1.3.99.26, 1.3.99.28, 1.3.99.31). Catalysed by phytoene desaturase: crtI_1.
(12) all-trans-Neurosporene => Lycopene. all-trans-Neurosporene + Reduced acceptor + Oxygen <=> Lycopene + Acceptor + 2 H2O (R04800, EC 1.3.99.26, 1.3.99.31). Catalysed by phytoene desaturase: crtI_1.

## Further reactions
  Prephytoene diphosphate => 15-cis-Phytoene. Prephytoene diphosphate <=> all-trans-Phytoene + Diphosphate (R07270, EC 2.5.1.32). Catalysed by 15-cis-phytoene synthase: crtB, hpnD.

This pathway is Carotenoid biosynthesis - Paraconexibacter sp. AEG42_29.
KEGG pathway parq00906
Class: Metabolism > Metabolism of terpenoids and polyketides

## Modules complete in this genome
  Lycopene biosynthesis, geranylgeranyl-PP => lycopene (M00097)
